# B cell receptor signaling pathway

Organism: Mus musculus
Source: Rat Genome Database Pathway Ontology annotations
Evidence codes: IEA electronic annotation

Antigen recognition by B cell receptors initiates signaling cascades that activate the expression of genes whose products are important for B cell functional responses.

Genes annotated directly: IEA from KEGG (75):
- Cd79b (CD79B antigen)
- Cd81 (CD81 antigen)
- Chp1 (calcineurin-like EF hand protein 1)
- Ptpn6 (protein tyrosine phosphatase, non-receptor type 6)
- Hras (Hras proto-oncogene, GTPase)
- Rac3 (Rac family small GTPase 3)
- Ppp3ca (protein phosphatase 3, catalytic subunit, alpha isoform)
- Pik3r3 (phosphoinositide-3-kinase regulatory subunit 3)
- Rac2 (Rac family small GTPase 2)
- Nfatc3 (nuclear factor of activated T cells, cytoplasmic, calcineurin dependent 3)
- Nfkbia (nuclear factor of kappa light polypeptide gene enhancer in B cells inhibitor, alpha)
- Plcg2 (phospholipase C, gamma 2)
- Pik3r2 (phosphoinositide-3-kinase regulatory subunit 2)
- Chuk (conserved helix-loop-helix ubiquitous kinase)
- Rac1 (Rac family small GTPase 1)
- Map2k1 (mitogen-activated protein kinase kinase 1)
- Cd22 (CD22 antigen)
- Nras (Nras proto-oncogene, GTPase)
- Card11 (caspase recruitment domain family, member 11)
- Sos2 (SOS Ras/Rho guanine nucleotide exchange factor 2)
- Nfatc2 (nuclear factor of activated T cells, cytoplasmic, calcineurin dependent 2)
- Nfkb1 (nuclear factor of kappa light polypeptide gene enhancer in B cells 1, p105)
- Nfatc4 (nuclear factor of activated T cells, cytoplasmic, calcineurin dependent 4)
- Gm11787 (predicted gene 11787)
- Nfkbib (nuclear factor of kappa light polypeptide gene enhancer in B cells inhibitor, beta)
- Blnk (B cell linker)
- Pik3cb (phosphatidylinositol-4,5-bisphosphate 3-kinase catalytic subunit beta)
- Rela (Rela proto-oncogene, NFKB subunit)
- Chp2 (calcineurin-like EF hand protein 2)
- Ikbkg (inhibitor of kappaB kinase gamma)
- Fos (Fos proto-oncogene, AP-1 transcription factor subunit)
- Sos1 (SOS Ras/Rac guanine nucleotide exchange factor 1)
- Mapk3 (mitogen-activated protein kinase 3)
- Btk (Bruton agammaglobulinemia tyrosine kinase)
- Dapp1 (dual adaptor for phosphotyrosine and 3-phosphoinositides 1)
- Ppp3cb (protein phosphatase 3, catalytic subunit, beta isoform)
- Vav2 (vav guanine nucleotide exchange factor 2)
- Nfkbie (nuclear factor of kappa light polypeptide gene enhancer in B cells inhibitor, epsilon)
- Fcgr2b (Fc receptor, IgG, low affinity IIb)
- Cr2 (complement receptor 2)
- Prkcb (protein kinase C, beta)
- Cd72 (CD72 antigen)
- Malt1 (MALT1 paracaspase)
- Cd79a (CD79A antigen (immunoglobulin-associated alpha))
- Vav1 (vav guanine nucleotide exchange factor 1)
- Akt2 (Akt serine/threonine kinase 2)
- Raf1 (Raf1 proto-oncogene, serine/threonine kinase)
- Akt1 (Akt serine/threonine kinase 1)
- Lyn (Lyn proto-oncogene, Src family tyrosine kinase)
- Nfat5 (nuclear factor of activated T cells 5)
- Pik3r1 (phosphoinositide-3-kinase regulatory subunit 1)
- Pik3r5 (phosphoinositide-3-kinase regulatory subunit 5)
- Pik3cg (phosphatidylinositol-4,5-bisphosphate 3-kinase catalytic subunit gamma)
- Ikbkb (inhibitor of kappaB kinase beta)
- Gsk3b (glycogen synthase kinase 3 beta)
- Vav3 (vav guanine nucleotide exchange factor 3)
- Pik3ca (phosphatidylinositol-4,5-bisphosphate 3-kinase catalytic subunit alpha)
- Ppp3r2 (protein phosphatase 3, regulatory subunit B, alpha isoform (calcineurin B, type II))
- Ppp3cc (protein phosphatase 3, catalytic subunit, gamma isoform)
- Pik3cd (phosphatidylinositol-4,5-bisphosphate 3-kinase catalytic subunit delta)
- Pirb (paired Ig-like receptor B)
- Jun (Jun proto-oncogene, AP-1 transcription factor subunit)
- Bcl10 (B cell leukemia/lymphoma 10)
- Nfatc1 (nuclear factor of activated T cells, cytoplasmic, calcineurin dependent 1)
- Rasgrp3 (RAS, guanyl releasing protein 3)
- Akt3 (Akt serine/threonine kinase 3)
- Grb2 (growth factor receptor bound protein 2)
- Ppp3r1 (protein phosphatase 3, regulatory subunit B, alpha isoform (calcineurin B, type I))
- Inpp5d (inositol polyphosphate-5-phosphatase D)
- Mapk1 (mitogen-activated protein kinase 1)
- Ifitm1 (interferon induced transmembrane protein 1)
- Pik3ap1 (phosphoinositide-3-kinase adaptor protein 1)
- Map2k2 (mitogen-activated protein kinase kinase 2)
- Cd19 (CD19 antigen)
- Kras (Kras proto-oncogene, GTPase)

Identifier: PW:0000822
Parent terms: is a signaling pathway in the adaptive immune response; part of humoral immunity pathway
